Organism: Equus caballus

Ligands in cell-cell communication lists:
EDN1: listed by ConnectomeDB2025; inferred from the human pair; PMID 10770212, 7647976, 9082970
EDN2 (Endothelin-2): listed by ConnectomeDB2025; inferred from the human pair; PMID 9082970
EDN3: listed by ConnectomeDB2025; inferred from the human pair; PMID 11982704

Receptor: EDNRA